Pathway: Histidine metabolism - Anaerococcus sp. AH8042_DFU013_CI05
KEGG pathway anz00340
Organism: Anaerococcus sp. AH8042_DFU013_CI05 (Prokaryotes > Bacteria > other Bacillota > Anaerococcus)
Genes are placed on KEGG's reference pathway by orthology. The organism may not use every step.
Only part of this genome's gene assignments is listed here.
Class: Metabolism > Amino acid metabolism

[Reactions]
* Imidazole-4-acetaldehyde => Imidazole-4-acetate. Imidazole-4-acetaldehyde + NAD+ + H2O <=> Imidazole-4-acetate + NADH + H+ (R04065, EC 1.2.1.3). Catalysed by aldehyde dehydrogenase (NAD+): ACKRLN_07665.
